Xanthomonas campestris pv. campestris 29-5

Carbohydrate-active enzymes of this genome, by CAZy family (locus or protein name [GenBank protein]).
Taxonomy ID: 340
Lineage: cellular organisms; Bacteria; Pseudomonadati; Pseudomonadota; Gammaproteobacteria; Lysobacterales; Lysobacteraceae; Xanthomonas; Xanthomonas campestris
Glycoside Hydrolases (GH) in 97 proteins; GlycosylTransferases (GT) in 53 proteins; Polysaccharide Lyases (PL) in 6 proteins; Carbohydrate Esterases (CE) in 9 proteins; Carbohydrate-Binding Modules (CBM) in 15 proteins

GH1
  JH291_05190 [WDL47340.1]
GH2
  JH291_13265 [WDL44991.1]
  JH291_14255 [WDL45164.1]
  JH291_01035 [WDL46619.1]
  JH291_07425 [WDL48443.1]
GH3
  JH291_00245 [WDL48343.1]
  JH291_07355 [WDL48441.1]
  JH291_05785 [WDL47447.1]
  JH291_00900 (NagZ) [WDL46593.1]
  JH291_01070 (fragment) [WDL46625.1]
  JH291_01930 [WDL46770.1]
  JH291_14250 [WDL45163.1]
  JH291_20040 [WDL46165.1]
GH5
  JH291_08275 [WDL47869.1]
  JH291_08280 [WDL47870.1]
  JH291_20025 [WDL46162.1]
  JH291_08270 [WDL48455.1]
GH5+CBM2
  JH291_11565 [WDL44693.1]
GH5+CBM63
  JH291_11485 [WDL44683.1]
GH6
  JH291_13275 (fragment) [WDL44993.1]
  JH291_11490 [WDL48504.1]
GH9
  JH291_16890 [WDL45612.1]
GH10
  JH291_07420 [WDL47729.1]
  JH291_07435 [WDL47731.1]
GH12
  JH291_12290 [WDL44816.1]
  JH291_12285 [WDL44815.1]
GH13
  JH291_10370 (TreY) [WDL48228.1]
  JH291_08935 [WDL47983.1]
  JH291_12385 [WDL48521.1]
  JH291_16445 [WDL45541.1]
  JH291_08940 (TreS) [WDL47984.1]
  JH291_16415 [WDL45536.1]
  JH291_03750 [WDL48384.1]
GH15
  JH291_06730 [WDL47615.1]
  JH291_01990 [WDL46782.1]
  JH291_13520 [WDL45035.1]
GH16
  JH291_01410 [WDL46678.1]
GH18
  JH291_14265 [WDL45166.1]
GH19
  JH291_16395 [WDL45534.1]
GH20
  JH291_14260 [WDL45165.1]
GH23
  JH291_17205 [WDL45670.1]
  JH291_15950 [WDL45460.1]
  JH291_12150 [WDL44791.1]
GH23+CBM50
  JH291_02520 [WDL46875.1]
GH28
  JH291_17505 [WDL45727.1]
  JH291_11890 [WDL44746.1]
GH29
  JH291_14270 [WDL45167.1]
  JH291_01065 [WDL46624.1]
GH30
  JH291_01995 [WDL46783.1]
GH31
  JH291_20135 [WDL46181.1]
GH33
  JH291_14165 [WDL45151.1]
GH35
  JH291_14235 [WDL45161.1]
  JH291_16760 [WDL45590.1]
  JH291_20140 [WDL46182.1]
GH37
  JH291_11520 (TreA) [WDL44686.1]
GH39
  JH291_06625 [WDL47594.1]
GH43
  JH291_16795 [WDL48593.1]
  JH291_07455 [WDL47734.1]
GH43+CBM91
  JH291_07350 [WDL48440.1]
  JH291_01465 [WDL48360.1]
  JH291_09025 [WDL47997.1]
  JH291_07125 [WDL47682.1]
GH51
  JH291_01395 [WDL46675.1]
GH53
  JH291_01030 [WDL46618.1]
  JH291_11235 [WDL44642.1]
GH67
  JH291_07335 [WDL48439.1]
GH73
  JH291_19225 (FlgJ) [WDL46021.1]
GH74
  JH291_20150 [WDL46184.1]
GH77
  JH291_10365 [WDL48227.1]
GH84
  JH291_18800 [WDL45947.1]
GH92
  JH291_12465 [WDL44847.1]
  JH291_01975 [WDL46779.1]
  JH291_14240 [WDL45162.1]
  JH291_07995 [WDL47823.1]
GH94
  JH291_07190 [WDL48437.1]
GH95
  JH291_20130 [WDL46180.1]
GH97
  JH291_13260 [WDL44990.1]
  JH291_16430 [WDL45538.1]
GH103
  JH291_11895 (MltB) [WDL44747.1]
  JH291_07650 [WDL47762.1]
GH113
  JH291_04110 [WDL47147.1]
GH121
  JH291_16790 [WDL45596.1]
GH125
  JH291_14245 [WDL48549.1]
GH144
  JH291_17820 [WDL45783.1]
GH146
  JH291_16815 [WDL45600.1]
GH158
  JH291_03800 [WDL47096.1]
GH186
  JH291_07575 [WDL47755.1]
GHnc
  JH291_16350 [WDL48581.1]
  JH291_01120 [WDL48353.1]
  JH291_04645 [WDL47241.1]
  JH291_02325 (MltG) [WDL46840.1]
  JH291_11900 [WDL44748.1]
GT1
  JH291_06060 [WDL47494.1]
  JH291_16595 [WDL45566.1]
GT2
  JH291_04120 [WDL47148.1]
  JH291_20545 [WDL46254.1]
  JH291_02380 (fragment) [WDL46850.1]
  JH291_06760 [WDL47620.1]
  JH291_14405 [WDL45193.1]
  JH291_16585 [WDL45564.1]
  JH291_04130 [WDL47150.1]
  JH291_04455 [WDL47209.1]
  JH291_05995 [WDL47484.1]
  JH291_11595 (MdoH) [WDL44699.1]
  JH291_20700 [WDL46284.1]
  JH291_02385 (fragment) [WDL46851.1]
  JH291_05030 [WDL47310.1]
  JH291_05425 [WDL47378.1]
GT2+GT2
  JH291_19305 [WDL46035.1]
GT2+GTnc
  JH291_14020 [WDL45126.1]
GT4
  JH291_12475 [WDL44849.1]
  JH291_16530 [WDL45554.1]
  JH291_04515 [WDL47217.1]
  JH291_04495 [WDL47215.1]
  JH291_20515 [WDL48641.1]
  JH291_02640 [WDL46888.1]
  JH291_20510 [WDL46248.1]
  JH291_05180 [WDL47338.1]
GT5
  JH291_10350 (GlgA) [WDL48224.1]
GT9
  JH291_02480 [WDL46868.1]
GT19
  JH291_00490 (LpxB) [WDL46518.1]
GT20
  JH291_13755 (GgpS) [WDL45081.1]
  JH291_13515 (OtsA) [WDL45034.1]
GT25
  JH291_09285 [WDL48047.1]
GT26
  JH291_16555 [WDL45558.1]
GT28
  JH291_03875 (MurG) [WDL47110.1]
GT30
  JH291_12490 (WaaA) [WDL44852.1]
GT32
  JH291_08920 [WDL47980.1]
  JH291_16915 [WDL45616.1]
GT41
  JH291_03120 [WDL46977.1]
GT51
  JH291_14400 (MtgA) [WDL45192.1]
  JH291_12945 [WDL44932.1]
  JH291_14025 (MrcB) [WDL45127.1]
  JH291_02135 (PbpC) [WDL46808.1]
GT70
  JH291_16545 [WDL45556.1]
GT84
  JH291_00290 [WDL46481.1]
GT94
  JH291_16535 [WDL45555.1]
GT119
  JH291_03880 (FtsW) [WDL47111.1]
  JH291_11830 (RodA) [WDL44739.1]
GT121
  JH291_05430 [WDL47379.1]
  JH291_12480 [WDL44850.1]
GTnc
  JH291_11400 [WDL44668.1]
  JH291_04155 [WDL47155.1]
  JH291_12220 [WDL44803.1]
PL1
  JH291_14665 [WDL45236.1]
  JH291_04300 (fragment) [WDL48397.1]
  JH291_04310 [WDL47181.1]
  JH291_04315 [WDL47182.1]
PL3
  JH291_01230 [WDL46648.1]
PL10
  JH291_08865 (PelA) [WDL47970.1]
CE4
  JH291_09730 (PuuE) [WDL48122.1]
CE8
  JH291_08860 [WDL47969.1]
  JH291_17510 [WDL45728.1]
CE9
  JH291_12130 (NagA) [WDL44789.1]
CE11
  JH291_03845 [WDL47104.1]
CE12
  JH291_08990 [WDL48465.1]
  JH291_09050 [WDL48002.1]
CE20
  JH291_20145 [WDL46183.1]
  JH291_07340 [WDL47721.1]
CBM48+GH13
  JH291_10355 [WDL48225.1]
  JH291_08945 (GlgB) [WDL47985.1]
  JH291_13370 (GlgX) [WDL45010.1]
  JH291_10360 (TreZ) [WDL48226.1]
  JH291_10380 (GlgX) [WDL48230.1]
CBM50
  JH291_05635 [WDL47418.1]
  JH291_05455 [WDL47384.1]
  JH291_20360 [WDL46220.1]